Organism: Mus musculus (translated from human by orthology)

Regulation collected from pathway and interaction resources:
- Myc (Myc proto-oncogene protein) activates [this gene product] [SPIKE; PMID 17093053]
- Binding partners, no direction known: Nfkbib [CancerCellMap, HINT, HPRD, NetPath, SPIKE; PMID 14743216, 33961781, 17145710]; Polr1a [HINT, HPRD, Lit-BM-17; PMID 15226435, 34887565, 35271311, 19214185, 26496610]; Polr1b [HINT, HPRD, SPIKE; PMID 34671025, 34887565, 35271311, 36271492, 15226435, 9254723, 17145710]; Polr1c [BioGRID, HINT, HPRD, IntAct, Lit-BM-17, SPIKE; PMID 9254723, 15226435, 17353931, 33961781, 35271311]; Polr1g [HINT, HPRD, Lit-BM-17; PMID 15226435, 34671025, 34887565, 35271311, 36271492]; Polr2e [HINT, IntAct, SPIKE; PMID 17353931, 33961781, 35271311, 17145710]

Target: Polr1e
Identifier: Q8K202
Protein name: DNA-directed RNA polymerase I subunit RPA49